Exchange and demand reactions in Candidatus Methanomethylophilus alvi Mx1201
Subsystem of KBase model GCF_000300255.2, a genome-scale metabolic model of Candidatus Methanomethylophilus alvi Mx1201. It holds 36 reactions.

Boundary reactions, extracellular space, leaves the system: CO2; L-Alanine; Vitamin B12r; N2; Hg2+; Spermidine; Formate; H2S2O3; Fe(III)dicitrate; Cd2+; Cbl; L-Glutamate; Putrescine; Pb; Citrate; Vitamin B12; L-Proline.
Boundary reactions, extracellular space, both ways: Fe2+; Co2+; Mg; Cl-; Mn2+; Zn2+; fe3; D-Glucose; NH3; Na+; Phosphate; Ca2+; K+; O2; H+; H2O; Cu2+; Sulfate.
Boundary reactions, cytosol, leaves the system: Biomass.